One subsystem of EMBL GEMs Actinopolymorpha alba DSM 45243, a genome-scale metabolic model of Actinopolymorpha alba DSM 45243: 94 reactions and 46 genes.
The model file names no subsystems; reactions are grouped by the subsystem or pathway that their identifiers have in BiGG, VMH, KEGG or MetaCyc, so a group may be only a fragment of its pathway.

1. 3-oxoacyl-[acyl-carrier-protein] reductase (n-C4:0), EC 1.1.1.100
   Acetoacetyl-ACP + H+ + NADPH <=> (3R)-3-Hydroxyacyl-[acyl-carrier protein] + NADP+  (cytosol)
   Genes: WP_020573867.1 or WP_020574356.1 or WP_020575940.1 or WP_020576529.1 or WP_020577969.1 or WP_020578654.1

2. 3-hydroxyacyl-[acyl-carrier-protein] dehydratase (n-C4:0), EC 4.2.1.58
   (3R)-3-Hydroxyacyl-[acyl-carrier protein] => But-2-enoyl-[acyl-carrier protein] + H2O  (cytosol)

3. Enoyl-[acyl-carrier-protein] reductase (NADH) (n-C4:0), EC 2.3.1.-
   But-2-enoyl-[acyl-carrier protein] + H+ + NADH => Butyryl-ACP (n-C4:0ACP) + NAD+  (cytosol)
   Genes: WP_084678419.1

4. 3-oxoacyl-[acyl-carrier-protein] synthase (n-C6:0), EC 2.3.1.86
   Butyryl-ACP (n-C4:0ACP) + H+ + Malonyl-[acyl-carrier protein] => 3-Oxohexanoyl-[acyl-carrier protein] + Acyl carrier protein + CO2  (cytosol)
   Genes: WP_020577564.1

5. 3-oxoacyl-[acyl-carrier-protein] reductase (n-C6:0), EC 2.3.1.86
   3-Oxohexanoyl-[acyl-carrier protein] + H+ + NADPH <=> (R)-3-Hydroxyhexanoyl-[acyl-carrier protein] + NADP+  (cytosol)
   Genes: WP_020573867.1 or WP_020574356.1 or WP_020575940.1 or WP_020576529.1 or WP_020577969.1 or WP_020578654.1

6. 3-hydroxyacyl-[acyl-carrier-protein] dehydratase (n-C6:0), EC 4.2.1.59
   (R)-3-Hydroxyhexanoyl-[acyl-carrier protein] => H2O + Trans-Hex-2-enoyl-[acyl-carrier protein]  (cytosol)

7. Enoyl-[acyl-carrier-protein] reductase (NADH) (n-C6:0), EC 2.3.1.-
   H+ + NADH + Trans-Hex-2-enoyl-[acyl-carrier protein] => Hexanoyl-ACP (n-C6:0ACP) + NAD+  (cytosol)
   Genes: WP_084678419.1

8. 3-oxoacyl-[acyl-carrier-protein] synthase (n-C8:0), EC 2.3.1.86
   H+ + Hexanoyl-ACP (n-C6:0ACP) + Malonyl-[acyl-carrier protein] => 3-Oxooctanoyl-[acyl-carrier protein] + Acyl carrier protein + CO2  (cytosol)
   Genes: WP_020577564.1

9. 3-oxoacyl-[acyl-carrier-protein] reductase (n-C8:0), EC 2.3.1.86
   3-Oxooctanoyl-[acyl-carrier protein] + H+ + NADPH <=> (R)-3-Hydroxyoctanoyl-[acyl-carrier protein] + NADP+  (cytosol)
   Genes: WP_020573867.1 or WP_020574356.1 or WP_020575940.1 or WP_020576529.1 or WP_020577969.1 or WP_020578654.1

10. Acyl-[acyl-carrier-protein] synthetase (n-C14:0), EC 6.2.1.20
   Acyl carrier protein + ATP + Tetradecanoate (n-C14:0) => AMP + Myristoyl-ACP (n-C14:0ACP) + Diphosphate  (cytosol)
   Genes: WP_020573461.1 or WP_020575907.1

11. 3-oxoacyl-[acyl-carrier-protein] synthase (n-C16:0), EC 2.3.1.86
   H+ + Malonyl-[acyl-carrier protein] + Myristoyl-ACP (n-C14:0ACP) => 3-Oxohexadecanoyl-[acyl-carrier protein] + Acyl carrier protein + CO2  (cytosol)
   Genes: WP_020577564.1

12. 3-oxoacyl-[acyl-carrier-protein] reductase (n-C16:0), EC 2.3.1.86
   3-Oxohexadecanoyl-[acyl-carrier protein] + H+ + NADPH <=> R-3-hydroxypalmitoyl-[acyl-carrier protein] + NADP+  (cytosol)
   Genes: WP_020573867.1 or WP_020574356.1 or WP_020575940.1 or WP_020576529.1 or WP_020577969.1 or WP_020578654.1

13. 3-hydroxyacyl-[acyl-carrier-protein] dehydratase (n-C16:0), EC 4.2.1.59
   R-3-hydroxypalmitoyl-[acyl-carrier protein] => H2O + Trans-Hexadec-2-enoyl-[acyl-carrier protein]  (cytosol)

14. Enoyl-[acyl-carrier-protein] reductase (NADH) (n-C16:0), EC 1.3.1.9
   H+ + NADH + Trans-Hexadec-2-enoyl-[acyl-carrier protein] => NAD+ + Palmitoyl-ACP (n-C16:0ACP)  (cytosol)
   Genes: WP_084678419.1

15. 3-oxoacyl-[acyl-carrier-protein] synthase (n-C18:0), EC 2.3.1.41
   H+ + Malonyl-[acyl-carrier protein] + Palmitoyl-ACP (n-C16:0ACP) => 3-Oxooctadecanoyl-[acyl-carrier protein] + Acyl carrier protein + CO2  (cytosol)
   Genes: WP_020577564.1

16. 3-oxoacyl-[acyl-carrier-protein] reductase (n-C18:0), EC 1.1.1.100
   3-Oxooctadecanoyl-[acyl-carrier protein] + H+ + NADPH <=> (R)-3-Hydroxyoctadecanoyl-[acyl-carrier protein] + NADP+  (cytosol)
   Genes: WP_020573867.1 or WP_020574356.1 or WP_020575940.1 or WP_020576529.1 or WP_020577969.1 or WP_020578654.1

17. 3-hydroxyacyl-[acyl-carrier-protein] dehydratase (n-C18:0), EC 4.2.1.61
   (R)-3-Hydroxyoctadecanoyl-[acyl-carrier protein] => H2O + Trans-octadec-2-enoyl-[acyl-carrier protein]  (cytosol)

18. Enoyl-[acyl-carrier-protein] reductase (NADH) (n-C18:0), EC 1.3.1.9
   H+ + NADH + Trans-octadec-2-enoyl-[acyl-carrier protein] => NAD+ + Octadecanoyl-ACP (n-C18:0ACP)  (cytosol)
   Genes: WP_084678419.1

19. Acyl-[acyl-carrier-protein] synthetase  (n-C14:1), EC 6.2.1.20
   Acyl carrier protein + ATP + Tetradecenoate (n-C14:1) => AMP + Diphosphate + Cis-tetradec-7-enoyl-[acyl-carrier protein] (n-C14:1)  (cytosol)
   Genes: WP_020573461.1 or WP_020575907.1

20. 3-oxoacyl-[acyl-carrier-protein] synthase (n-C16:1), EC 2.3.1.41
   H+ + Malonyl-[acyl-carrier protein] + Cis-tetradec-7-enoyl-[acyl-carrier protein] (n-C14:1) => 3-oxo-cis-palm-9-eoyl-[acyl-carrier protein] + Acyl carrier protein + CO2  (cytosol)
   Genes: WP_020577564.1

21. 3-oxoacyl-[acyl-carrier-protein] reductase (n-C16:1), EC 1.1.1.100
   3-oxo-cis-palm-9-eoyl-[acyl-carrier protein] + H+ + NADPH => (R)-3-hydroxy-cis-palm-9-eoyl-[acyl-carrier protein] + NADP+  (cytosol)
   Genes: WP_020573867.1 or WP_020574356.1 or WP_020575940.1 or WP_020576529.1 or WP_020577969.1 or WP_020578654.1

22. 3-hydroxyacyl-[acyl-carrier-protein] dehydratase (n-C16:1), EC 4.2.1.61
   (R)-3-hydroxy-cis-palm-9-eoyl-[acyl-carrier protein] => H2O + Trans-3-cis-9-palmitoleoyl-[acyl-carrier protein]  (cytosol)

23. Enoyl-[acyl-carrier-protein] reductase (NADH) (n-C16:1), EC 1.3.1.9
   H+ + NADH + Trans-3-cis-9-palmitoleoyl-[acyl-carrier protein] => Cis-hexadec-9-enoyl-[acyl-carrier protein] (n-C16:1) + NAD+  (cytosol)
   Genes: WP_084678419.1

24. 3-oxoacyl-[acyl-carrier-protein] synthase (n-C18:1), EC 2.3.1.179
   H+ + Cis-hexadec-9-enoyl-[acyl-carrier protein] (n-C16:1) + Malonyl-[acyl-carrier protein] => 3-oxo-cis-vacc-11-enoyl-[acyl-carrier protein] + Acyl carrier protein + CO2  (cytosol)
   Genes: WP_020577564.1

25. 3-oxoacyl-[acyl-carrier-protein] reductase (n-C18:1), EC 1.1.1.100
   3-oxo-cis-vacc-11-enoyl-[acyl-carrier protein] + H+ + NADPH => (R)-3-hydroxy-cis-vacc-11-enoyl-[acyl-carrier protein] + NADP+  (cytosol)
   Genes: WP_020573867.1 or WP_020574356.1 or WP_020575940.1 or WP_020576529.1 or WP_020577969.1 or WP_020578654.1

26. 3-hydroxyacyl-[acyl-carrier-protein] dehydratase (n-C18:1), EC 4.2.1.61
   (R)-3-hydroxy-cis-vacc-11-enoyl-[acyl-carrier protein] => H2O + Trans-3-cis-11-vacceoyl-[acyl-carrier protein]  (cytosol)

27. Enoyl-[acyl-carrier-protein] reductase (NADH) (n-C18:1), EC 1.3.1.9
   H+ + NADH + Trans-3-cis-11-vacceoyl-[acyl-carrier protein] => NAD+ + Cis-octadec-11-enoyl-[acyl-carrier protein] (n-C18:1)  (cytosol)
   Genes: WP_084678419.1

28. Acyl-[acyl-carrier-protein] synthetase  (n-C16:0), EC 6.2.1.20
   Acyl carrier protein + ATP + Hexadecanoate (n-C16:0) => AMP + Palmitoyl-ACP (n-C16:0ACP) + Diphosphate  (cytosol)
   Genes: WP_020573461.1 or WP_020575907.1

29. Acyl-[acyl-carrier-protein] synthetase  (n-C16:1)
   Acyl carrier protein + ATP + Hexadecenoate (n-C16:1) => AMP + Cis-hexadec-9-enoyl-[acyl-carrier protein] (n-C16:1) + Diphosphate  (cytosol)
   Genes: WP_020573461.1 or WP_020575907.1

30. Acyl-[acyl-carrier-protein] synthetase  (n-C18:1)
   Acyl carrier protein + ATP + Octadecenoate (n-C18:1) => AMP + Cis-octadec-11-enoyl-[acyl-carrier protein] (n-C18:1) + Diphosphate  (cytosol)
   Genes: WP_020573461.1 or WP_020575907.1

31. Acyl-[acyl-carrier-protein] synthetase  (n-C18:0), EC 6.2.1.20
   Acyl carrier protein + ATP + Octadecanoate (n-C18:0) => AMP + Octadecanoyl-ACP (n-C18:0ACP) + Diphosphate  (cytosol)
   Genes: WP_020573461.1 or WP_020575907.1

32. Acyl-[acyl-carrier-protein] synthetase  (n-C12:0), EC 6.2.1.
   Acyl carrier protein + ATP + Dodecanoate (n-C12:0) => AMP + Dodecanoyl-ACP (n-C12:0ACP) + Diphosphate  (cytosol)
   Genes: WP_020573461.1 or WP_020575907.1

33. 3-oxoacyl-[acyl-carrier-protein] synthase (n-C14:0), EC 2.3.1.86
   Dodecanoyl-ACP (n-C12:0ACP) + H+ + Malonyl-[acyl-carrier protein] => 3-Oxotetradecanoyl-[acyl-carrier protein] + Acyl carrier protein + CO2  (cytosol)
   Genes: WP_020577564.1

34. 3-oxoacyl-[acyl-carrier-protein] reductase (n-C14:0), EC 2.3.1.86
   3-Oxotetradecanoyl-[acyl-carrier protein] + H+ + NADPH <=> (R)-3-Hydroxytetradecanoyl-[acyl-carrier protein] + NADP+  (cytosol)
   Genes: WP_020573867.1 or WP_020574356.1 or WP_020575940.1 or WP_020576529.1 or WP_020577969.1 or WP_020578654.1

35. Acyl-[acyl-carrier-protein] synthetase  (n-C10:0), EC 6.2.1.20
   Acyl carrier protein + ATP + Decanoate (n-C10:0) => AMP + Decanoyl-ACP (n-C10:0ACP) + Diphosphate  (cytosol)
   Genes: WP_020573461.1 or WP_020575907.1

36. 3-oxoacyl-[acyl-carrier-protein] synthase (n-C12:0), EC 2.3.1.86
   Decanoyl-ACP (n-C10:0ACP) + H+ + Malonyl-[acyl-carrier protein] => 3-Oxododecanoyl-[acyl-carrier protein] + Acyl carrier protein + CO2  (cytosol)
   Genes: WP_020577564.1

37. 3-oxoacyl-[acyl-carrier-protein] reductase (n-C12:0), EC 2.3.1.86
   3-Oxododecanoyl-[acyl-carrier protein] + H+ + NADPH <=> (R)-3-Hydroxydodecanoyl-[acyl-carrier protein] + NADP+  (cytosol)
   Genes: WP_020573867.1 or WP_020574356.1 or WP_020575940.1 or WP_020576529.1 or WP_020577969.1 or WP_020578654.1

38. Acyl-[acyl-carrier-protein] synthetase  (n-C8:0), EC 6.2.1.
   Acyl carrier protein + ATP + Octanoate (n-C8:0) => AMP + Octanoyl-ACP (n-C8:0ACP) + Diphosphate  (cytosol)
   Genes: WP_020573461.1 or WP_020575907.1

39. 3-oxoacyl-[acyl-carrier-protein] synthase (n-C10:0), EC 2.3.1.86
   H+ + Malonyl-[acyl-carrier protein] + Octanoyl-ACP (n-C8:0ACP) => 3-Oxodecanoyl-[acyl-carrier protein] + Acyl carrier protein + CO2  (cytosol)
   Genes: WP_020577564.1

40. 3-oxoacyl-[acyl-carrier-protein] reductase (n-C10:0), EC 2.3.1.86
   3-Oxodecanoyl-[acyl-carrier protein] + H+ + NADPH <=> (R)-3-Hydroxydecanoyl-[acyl-carrier protein] + NADP+  (cytosol)
   Genes: WP_020573867.1 or WP_020574356.1 or WP_020575940.1 or WP_020576529.1 or WP_020577969.1 or WP_020578654.1

41. 3-hydroxyacyl-[acyl-carrier-protein] dehydratase (n-C10:0), EC 4.2.1.59
   (R)-3-Hydroxydecanoyl-[acyl-carrier protein] => H2O + Trans-Dec-2-enoyl-[acyl-carrier protein]  (cytosol)

42. Enoyl-[acyl-carrier-protein] reductase (NADH) (n-C10:0), EC 2.3.1.-
   H+ + NADH + Trans-Dec-2-enoyl-[acyl-carrier protein] => Decanoyl-ACP (n-C10:0ACP) + NAD+  (cytosol)
   Genes: WP_084678419.1

43. Trans-2-decenoyl-ACP isomerase
   Trans-Dec-2-enoyl-[acyl-carrier protein] <=> Cis-dec-3-enoyl-[acyl-carrier protein] (n-C10:1)  (cytosol)

44. 3-oxoacyl-[acyl-carrier-protein] synthase (n-C12:1), EC 2.3.1.41
   Cis-dec-3-enoyl-[acyl-carrier protein] (n-C10:1) + H+ + Malonyl-[acyl-carrier protein] => 3-oxo-cis-dodec-5-enoyl-[acyl-carrier protein] + Acyl carrier protein + CO2  (cytosol)
   Genes: WP_020577564.1

45. 3-oxoacyl-[acyl-carrier-protein] reductase (n-C12:1), EC 1.1.1.100
   3-oxo-cis-dodec-5-enoyl-[acyl-carrier protein] + H+ + NADPH => (R)-3-hydroxy-cis-dodec-5-enoyl-[acyl-carrier protein] + NADP+  (cytosol)
   Genes: WP_020573867.1 or WP_020574356.1 or WP_020575940.1 or WP_020576529.1 or WP_020577969.1 or WP_020578654.1

46. 3-hydroxyacyl-[acyl-carrier-protein] dehydratase (n-C12:1), EC 4.2.1.61
   (R)-3-hydroxy-cis-dodec-5-enoyl-[acyl-carrier protein] => H2O + Trans-3-cis-5-dodecenoyl-[acyl-carrier protein]  (cytosol)

47. Enoyl-[acyl-carrier-protein] reductase (NADH) (n-C12:1), EC 1.3.1.9
   H+ + NADH + Trans-3-cis-5-dodecenoyl-[acyl-carrier protein] => Cis-dodec-5-enoyl-[acyl-carrier protein] (n-C12:1) + NAD+  (cytosol)
   Genes: WP_084678419.1

48. 3-oxoacyl-[acyl-carrier-protein] synthase (n-C14:1), EC 2.3.1.41
   Cis-dodec-5-enoyl-[acyl-carrier protein] (n-C12:1) + H+ + Malonyl-[acyl-carrier protein] => 3-oxo-cis-myristol-7-eoyl-[acyl-carrier protein] + Acyl carrier protein + CO2  (cytosol)
   Genes: WP_020577564.1

49. 3-oxoacyl-[acyl-carrier-protein] reductase (n-C14:1), EC 1.1.1.100
   3-oxo-cis-myristol-7-eoyl-[acyl-carrier protein] + H+ + NADPH => (R)-3-hydroxy-cis-myristol-7-eoyl-[acyl-carrier protein] + NADP+  (cytosol)
   Genes: WP_020573867.1 or WP_020574356.1 or WP_020575940.1 or WP_020576529.1 or WP_020577969.1 or WP_020578654.1

50. 3-hydroxyacyl-[acyl-carrier-protein] dehydratase (n-C14:1), EC 4.2.1.61
   (R)-3-hydroxy-cis-myristol-7-eoyl-[acyl-carrier protein] => H2O + Trans-3-cis-7-myristoleoyl-[acyl-carrier protein]  (cytosol)

51. Enoyl-[acyl-carrier-protein] reductase (NADH) (n-C14:1), EC 1.3.1.9
   H+ + NADH + Trans-3-cis-7-myristoleoyl-[acyl-carrier protein] => NAD+ + Cis-tetradec-7-enoyl-[acyl-carrier protein] (n-C14:1)  (cytosol)
   Genes: WP_084678419.1

52. D-alanine-D-alanine ligase (reversible), EC 6.3.2.4
   2 D-Alanine + ATP <=> ADP + D-Alanyl-D-alanine + H+ + Phosphate  (cytosol)
   Genes: WP_020574625.1 or WP_026257032.1 or WP_026257131.1

53. UDP-N-acetylmuramoyl-L-alanyl-D-glutamyl-meso-2,6-diaminopimeloyl-D-alanyl-D-alanine synthetase, EC 6.3.2.10
   D-Alanyl-D-alanine + ATP + UDP-N-acetylmuramoyl-L-alanyl-D-gamma-glutamyl-meso-2,6-diaminopimelate => ADP + H+ + Phosphate + UDP-N-acetylmuramoyl-L-alanyl-D-glutamyl-meso-2,6-diaminopimeloyl-D-alanyl-D-alanine  (cytosol)
   Genes: WP_026256811.1

54. Phospho-N-acetylmuramoyl-pentapeptide-transferase (meso-2,6-diaminopimelate), EC 2.7.8.13
   Undecaprenyl phosphate + UDP-N-acetylmuramoyl-L-alanyl-D-glutamyl-meso-2,6-diaminopimeloyl-D-alanyl-D-alanine => Undecaprenyl-diphospho-N-acetylmuramoyl-L-alanyl-D-glutamyl-meso-2,6-diaminopimeloyl-D-alanyl-D-alanine + UMP  (cytosol)
   Genes: WP_020573428.1

55. UDP-N-acetylglucosamine-N-acetylmuramyl-(pentapeptide)pyrophosphoryl-undecaprenol N-acetylglucosamine transferase, EC 2.4.1.227
   UDP-N-acetyl-D-glucosamine + Undecaprenyl-diphospho-N-acetylmuramoyl-L-alanyl-D-glutamyl-meso-2,6-diaminopimeloyl-D-alanyl-D-alanine => H+ + Undecaprenyl-diphospho-N-acetylmuramoyl-(N-acetylglucosamine)-L-ala-D-glu-meso-2,6-diaminopimeloyl-D-ala-D-ala + UDP  (cytosol)
   Genes: WP_020575320.1

56. PBP substrate translocator
   Undecaprenyl-diphospho-N-acetylmuramoyl-(N-acetylglucosamine)-L-ala-D-glu-meso-2,6-diaminopimeloyl-D-ala-D-ala [cytosol] <=> Undecaprenyl-diphospho-N-acetylmuramoyl-(N-acetylglucosamine)-L-ala-D-glu-meso-2,6-diaminopimeloyl-D-ala-D-ala [extracellular space]
   Genes: WP_084678046.1

57. Ethanolamine ammonia-lyase, EC 4.3.1.7
   Ethanolamine => Acetaldehyde + Ammonium  (cytosol)

58. Fatty-acid-CoA ligase (decanoate transport via vectoral Co-A coupling)
   ATP [cytosol] + CoA [cytosol] + Decanoate (n-C10:0) [periplasm] + H+ [periplasm] => AMP [cytosol] + Decanoyl-CoA (n-C10:0CoA) [cytosol] + H+ [cytosol] + Diphosphate [cytosol]
   Genes: WP_020574183.1 or WP_020579891.1

59. Fatty-acid-CoA thioesterase (decanoate), EC 3.1.2.2
   Decanoyl-CoA (n-C10:0CoA) + H2O => CoA + Decanoate (n-C10:0) + H+  (cytosol)
   Genes: WP_020577654.1

60. Fatty-acid-CoA ligase (dodecanoate transport via vectoral Co-A coupling)
   ATP [cytosol] + CoA [cytosol] + Dodecanoate (n-C12:0) [periplasm] + H+ [periplasm] => AMP [cytosol] + Dodecanoyl-CoA (n-C12:0CoA) [cytosol] + H+ [cytosol] + Diphosphate [cytosol]
   Genes: WP_020574183.1 or WP_020579891.1

61. Fatty-acid-CoA thioesterase (dodecanoate), EC 3.1.2.2
   Dodecanoyl-CoA (n-C12:0CoA) + H2O => CoA + Dodecanoate (n-C12:0) + H+  (cytosol)
   Genes: WP_020577654.1

62. Fatty-acid-CoA ligase (tetradecanoate transport via vectoral Co-A coupling)
   ATP [cytosol] + CoA [cytosol] + H+ [periplasm] + Tetradecanoate (n-C14:0) [periplasm] => AMP [cytosol] + H+ [cytosol] + Diphosphate [cytosol] + Tetradecanoyl-CoA (n-C14:0CoA) [cytosol]
   Genes: WP_020574183.1 or WP_020579891.1

63. Fatty-acid-CoA thioesterase (tetradecanoate), EC 3.1.2.2
   H2O + Tetradecanoyl-CoA (n-C14:0CoA) => CoA + H+ + Tetradecanoate (n-C14:0)  (cytosol)
   Genes: WP_020577654.1

64. Fatty-acid-CoA ligase (tetradecenoate transport via vectoral Co-A coupling)
   ATP [cytosol] + CoA [cytosol] + H+ [periplasm] + Tetradecenoate (n-C14:1) [periplasm] => AMP [cytosol] + H+ [cytosol] + Diphosphate [cytosol] + Tetradecenoyl-CoA (n-C14:1CoA) [cytosol]
   Genes: WP_020574183.1 or WP_020579891.1

65. Fatty-acid-CoA thioesterase (tetradecenoate)
   H2O + Tetradecenoyl-CoA (n-C14:1CoA) => CoA + H+ + Tetradecenoate (n-C14:1)  (cytosol)
   Genes: WP_020577654.1

66. Fatty-acid-CoA ligase (hexadecanoate transport via vectoral Co-A coupling)
   ATP [cytosol] + CoA [cytosol] + H+ [periplasm] + Hexadecanoate (n-C16:0) [periplasm] => AMP [cytosol] + H+ [cytosol] + Palmitoyl-CoA (n-C16:0CoA) [cytosol] + Diphosphate [cytosol]
   Genes: WP_020574183.1 or WP_020579891.1

67. Fatty-acid-CoA thioesterase (hexadecanoate), EC 3.1.2.22
   H2O + Palmitoyl-CoA (n-C16:0CoA) => CoA + H+ + Hexadecanoate (n-C16:0)  (cytosol)
   Genes: WP_020577654.1

68. Fatty-acid-CoA ligase (hexadecenoate transport via vectoral Co-A coupling)
   ATP [cytosol] + CoA [cytosol] + H+ [periplasm] + Hexadecenoate (n-C16:1) [periplasm] => AMP [cytosol] + H+ [cytosol] + Hexadecenoyl-CoA (n-C16:1CoA) [cytosol] + Diphosphate [cytosol]
   Genes: WP_020574183.1 or WP_020579891.1

69. Fatty-acid-CoA thioesterase (hexadecenoate)
   H2O + Hexadecenoyl-CoA (n-C16:1CoA) => CoA + H+ + Hexadecenoate (n-C16:1)  (cytosol)
   Genes: WP_020577654.1

70. Fatty-acid-CoA ligase (octadecanoate transport via vectoral Co-A coupling)
   ATP [cytosol] + CoA [cytosol] + H+ [periplasm] + Octadecanoate (n-C18:0) [periplasm] => AMP [cytosol] + H+ [cytosol] + Diphosphate [cytosol] + Stearoyl-CoA (n-C18:0CoA) [cytosol]
   Genes: WP_020574183.1 or WP_020579891.1

71. Fatty-acid-CoA thioesterase (octadecanoate), EC 3.1.2.2
   H2O + Stearoyl-CoA (n-C18:0CoA) => CoA + H+ + Octadecanoate (n-C18:0)  (cytosol)
   Genes: WP_020577654.1

72. Fatty-acid-CoA ligase (octadecenoate transport via vectoral Co-A coupling)
   ATP [cytosol] + CoA [cytosol] + H+ [periplasm] + Octadecenoate (n-C18:1) [periplasm] => AMP [cytosol] + H+ [cytosol] + Octadecenoyl-CoA (n-C18:1CoA) [cytosol] + Diphosphate [cytosol]
   Genes: WP_020574183.1 or WP_020579891.1

73. Fatty-acid-CoA thioesterase (octadecenoate)
   H2O + Octadecenoyl-CoA (n-C18:1CoA) => CoA + H+ + Octadecenoate (n-C18:1)  (cytosol)
   Genes: WP_020577654.1

74. Fatty-acid-CoA ligase (hexanoate transport via vectoral Co-A coupling)
   ATP [cytosol] + CoA [cytosol] + H+ [periplasm] + Hexanoate (n-C6:0) [periplasm] => AMP [cytosol] + H+ [cytosol] + Hexanoyl-CoA (n-C6:0CoA) [cytosol] + Diphosphate [cytosol]
   Genes: WP_020574183.1 or WP_020579891.1

75. Fatty-acid-CoA thioesterase (hexanoate)
   H2O + Hexanoyl-CoA (n-C6:0CoA) => CoA + H+ + Hexanoate (n-C6:0)  (cytosol)
   Genes: WP_020577654.1

76. Fatty-acid-CoA ligase (octanoate transport via vectoral Co-A coupling)
   ATP [cytosol] + CoA [cytosol] + H+ [periplasm] + Octanoate (n-C8:0) [periplasm] => AMP [cytosol] + H+ [cytosol] + Octanoyl-CoA (n-C8:0CoA) [cytosol] + Diphosphate [cytosol]
   Genes: WP_020574183.1 or WP_020579891.1

77. Fatty-acid-CoA thioesterase (octanoate)
   H2O + Octanoyl-CoA (n-C8:0CoA) => CoA + H+ + Octanoate (n-C8:0)  (cytosol)
   Genes: WP_020577654.1

78. Glucosamine-1-phosphate N-acetyltransferase, EC 2.3.1.157
   Acetyl-CoA + D-Glucosamine 1-phosphate => N-Acetyl-D-glucosamine 1-phosphate + CoA + H+  (cytosol)
   Genes: WP_020576096.1 or WP_020579853.1

79. UDP-N-acetylglucosamine diphosphorylase, EC 2.7.7.23
   N-Acetyl-D-glucosamine 1-phosphate + H+ + UTP => Diphosphate + UDP-N-acetyl-D-glucosamine  (cytosol)
   Genes: WP_020576096.1 or WP_020579853.1

80. UDP-N-acetylglucosamine 1-carboxyvinyltransferase, EC 2.5.1.7
   Phosphoenolpyruvate + UDP-N-acetyl-D-glucosamine => Phosphate + UDP-N-acetyl-3-O-(1-carboxyvinyl)-D-glucosamine  (cytosol)
   Genes: WP_020575228.1 or WP_020575229.1 or WP_020577441.1

81. UDP-N-acetylenolpyruvoylglucosamine reductase, EC 1.3.1.98
   H+ + NADPH + UDP-N-acetyl-3-O-(1-carboxyvinyl)-D-glucosamine => NADP+ + UDP-N-acetylmuramate  (cytosol)
   Genes: WP_020575497.1

82. UDP-N-acetylmuramoyl-L-alanine synthetase, EC 6.3.2.8
   L-Alanine + ATP + UDP-N-acetylmuramate => ADP + H+ + Phosphate + UDP-N-acetylmuramoyl-L-alanine  (cytosol)
   Genes: WP_020573432.1

83. UDP-N-acetylmuramoyl-L-alanyl-D-glutamate synthetase, EC 6.3.2.9
   ATP + D-Glutamate + UDP-N-acetylmuramoyl-L-alanine => ADP + H+ + Phosphate + UDP-N-acetylmuramoyl-L-alanyl-D-glutamate  (cytosol)
   Genes: WP_020573429.1 or WP_020576735.1

84. UDP-N-acetylmuramoyl-L-alanyl-D-glutamyl-meso-2,6-diaminopimelate synthetase, EC 6.3.2.13
   Meso-2,6-Diaminoheptanedioate + ATP + UDP-N-acetylmuramoyl-L-alanyl-D-glutamate => ADP + H+ + Phosphate + UDP-N-acetylmuramoyl-L-alanyl-D-gamma-glutamyl-meso-2,6-diaminopimelate  (cytosol)
   Genes: WP_020573426.1 or WP_020577137.1

85. UTP-glucose-1-phosphate uridylyltransferase (irreversible), EC 2.7.7.9
   D-Glucose 1-phosphate + H+ + UTP => Diphosphate + UDPglucose  (cytosol)
   Genes: WP_020575959.1 or WP_020576476.1 or WP_020577513.1

86. UDPglucose 6-dehydrogenase, EC 1.1.1.22
   H2O + 2 NAD+ + UDPglucose => 3 H+ + 2 NADH + UDP-D-glucuronate  (cytosol)
   Genes: WP_020574744.1 or WP_020576866.1 or WP_026257278.1

87. Glutamine-fructose-6-phosphate transaminase, EC 2.6.1.16
   D-Fructose 6-phosphate + L-Glutamine => D-Glucosamine 6-phosphate + L-Glutamate  (cytosol)
   Genes: WP_020578626.1 or WP_020579593.1

88. Phosphoglucosamine mutase, EC 5.4.2.10
   D-Glucosamine 1-phosphate <=> D-Glucosamine 6-phosphate  (cytosol)

89. Glutamate racemase, EC 5.1.1.3
   D-Glutamate <=> L-Glutamate  (cytosol)
   Genes: WP_084678093.1

90. Mannose-1-phosphate guanylyltransferase (GDP), EC 2.7.7.22
   GDP + H+ + D-Mannose 1-phosphate => GDP-D-mannose + Phosphate  (cytosol)
   Genes: WP_020576890.1

91. GDP-mannose mannosyl hydrolase
   GDP-D-mannose + H2O => GDP + H+ + D-Mannose  (cytosol)

92. Myo-inositol 1-phosphatase, EC 3.1.3.25
   H2O + 1D-myo-Inositol 1-phosphate => Myo-Inositol + Phosphate  (cytosol)
   Genes: WP_020573449.1 or WP_020573556.1 or WP_020575696.1

93. DTDP-4-dehydrorhamnose reductase, EC 1.1.1.133
   DTDP-4-dehydro-6-deoxy-L-mannose + H+ + NADPH => DTDP-L-rhamnose + NADP+  (cytosol)
   Genes: WP_020576478.1

94. Undecaprenyl-diphosphatase
   H2O + Undecaprenyl diphosphate => H+ + Phosphate + Undecaprenyl phosphate  (cytosol)
   Genes: WP_020573810.1

Subsystem: Cell Envelope Biosynthesis